Organism: Trochodendron aralioides
Source: MapMan bin assignment (PLAZA 5.0)

Genes assigned to this bin (3):
- TAR383G0973
- TAR624G0149
- TAR626G0726

MapMan bin: Protein biosynthesis > mRNA quality control > Exon Junction complex (EJC) > core components > component CASC3
Identifier: 17.3.1.1.4
Parent bin: Protein biosynthesis > mRNA quality control > Exon Junction complex (EJC) > core components
